Protein modification > phosphorylation > TKL protein kinase superfamily > receptor-like protein kinase (RLCK-Os)
Trifolium pratense, MapMan bin assignment (PLAZA 5.0)

Identifier: 18.4.1.45
Parent bin: Protein modification > phosphorylation > TKL protein kinase superfamily

Genes assigned to this bin (2):
- TPR.G20571
- TPR.G32619
